# Cell wall organisation > sporopollenin > export

Organism: Spirodela polyrhiza
Source: MapMan bin assignment (MapMan store resource 545)

Cell wall organisation > sporopollenin > export > sporopollenin precursor exporter (1):
spipo25g0019600

Cell wall organisation > sporopollenin > export > sporopollenin export factor (IEF) (1):
spipo12g0066000

Identifier: 21.8.2
Parent bin: Cell wall organisation > sporopollenin
Child terms with annotated genes: Cell wall organisation > sporopollenin > export > sporopollenin precursor exporter (1); Cell wall organisation > sporopollenin > export > sporopollenin export factor (IEF) (1)
